One subsystem of AGORA2 Eggerthellaceae bacterium AT8, a genome-scale metabolic model of Eggerthellaceae bacterium AT8, version 2.01: 68 reactions and 98 genes.

1. Demand for ATP, Cytosolic
   ATP + H2O → ADP + H+ + phosphate  (cytosol)
   MetaNetX MNXR892

2. DNA replication
   → DNA replication  (cytosol)
   Genes: (BN3270_RS00675 and BN3270_RS07300 and BN3270_RS02485 and BN3270_RS07695 and BN3270_RS01960 and BN3270_RS06855 and BN3270_RS06850 and BN3270_RS01750 and BN3270_RS07685 and BN3270_RS02460 and BN3270_RS06335 and BN3270_RS02480 and BN3270_RS01005 and BN3270_RS02465) or BN3270_RS06145

3. Protein biosynthesis
   → Protein biosynthesis  (cytosol)
   Genes: (BN3270_RS06420 and BN3270_RS08005 and BN3270_RS08375 and BN3270_RS08045 and BN3270_RS08050 and BN3270_RS08035 and BN3270_RS08100 and BN3270_RS03775 and BN3270_RS06340 and BN3270_RS01695 and BN3270_RS07595 and BN3270_RS00615 and BN3270_RS06860 and BN3270_RS02075 and BN3270_RS04270 and BN3270_RS08095 and BN3270_RS09120 and BN3270_RS08065 and BN3270_RS00040 and BN3270_RS01735 and BN3270_RS00495 and BN3270_RS08780 and BN3270_RS08075 and BN3270_RS08015 and BN3270_RS06155 and BN3270_RS00995 and BN3270_RS03205 and BN3270_RS08040 and BN3270_RS09355 and BN3270_RS03780 and BN3270_RS08000 and BN3270_RS01000 and BN3270_RS01880 and BN3270_RS02495 and BN3270_RS08115 and BN3270_RS07315 and BN3270_RS06750 and BN3270_RS08010 and BN3270_RS05585 and BN3270_RS01010 and BN3270_RS05580 and BN3270_RS07915 and BN3270_RS08775 and BN3270_RS02065 and BN3270_RS08090 and BN3270_RS03610 and BN3270_RS08060 and BN3270_RS01765 and BN3270_RS00165 and BN3270_RS01790 and BN3270_RS01795 and BN3270_RS07995 and BN3270_RS05780 and BN3270_RS02070 and BN3270_RS00810 and BN3270_RS05775 and BN3270_RS00625 and BN3270_RS08020 and BN3270_RS01875 and BN3270_RS02050 and (BN3270_RS04300 or BN3270_RS00080) and BN3270_RS00620 and BN3270_RS08030 and BN3270_RS08085 and BN3270_RS08055 and BN3270_RS08070 and BN3270_RS08110 and BN3270_RS05990 and BN3270_RS08475 and BN3270_RS02060 and BN3270_RS07725 and BN3270_RS08025) or BN3270_RS03605 or BN3270_RS00375 or BN3270_RS07920

4. RNA transcription
   → RNA transcription  (cytosol)
   Genes: BN3270_RS02055 and BN3270_RS06110 and (BN3270_RS09000 or BN3270_RS09005) and BN3270_RS02500 and (BN3270_RS09005 or BN3270_RS09000) and BN3270_RS07645 and BN3270_RS01745

Boundary reactions, cytosol, both ways: 4,5-dihydroxy-2,3-pentanedione; Produced biomass; Peptidoglycan polymer (n-1 subunits).

Boundary reactions, cytosol, leaves the system: teichuronic acid (GlcA + GalNac, 45 repeating unit).

Boundary reactions, extracellular space, both ways: 1,2-Diacyl-sn-glycerol (dioctadecanoyl, n-C18:0); Acetate; L-arginine; Arsenobetaine; L-asparagine; L-aspartate; Biotin; calcium(2+); Cadmium; Chloride; Carbon dioxide; Co2+; Cu2+; L-cysteine; Fe2+; Fe3+; Folate; Formate; D-glucose; L-glutamate; glycine betaine; Reduced glutathione; proton; Water; Hg2+; L-histidine; L-isoleucine; potassium; L-lactate; D-Methionine; L-methionine; L-methionine-R-sulfoxide; L-Methionine Sulfoxide; magnesium; Mn2+; Sodium; Ammonium; Nitrite; Nitrate; O2; Ornithine; Lead; L-phenylalanine; Protoheme; hydrogenphosphate; (R)-Pantothenate; Diphosphate; L-proline; Putrescine; Riboflavin; Siroheme; sulfate; Spermidine; Succinate; Thiamin; Thymidine; L-tryptophan; uracil; L-valine; Zinc.

Subsystem: Exchange/demand reaction